# beta-Lactam resistance - Candidatus Cytomitobacter indipagum
KEGG pathway cip01501
Organism: Candidatus Cytomitobacter indipagum (Prokaryotes > Bacteria > Alphaproteobacteria > Cytomitobacter)
Genes are placed on KEGG's reference pathway by orthology. The organism may not use every step.
Only part of this genome's gene assignments is listed here.
Class: Human Diseases > Drug resistance: antimicrobial

Interactions and regulation (reference wiring, genes placed by orthology):
  Key: -> activation, -| inhibition, => induced expression, =| repressed expression, --- binding, -+- dissociation, ..> indirect effect, -/- lost interaction, ... state change.
  beta-Lactam antibiotics -| FZC35_02760 [acrB]

Genes:
  FZC35_02760: efflux RND transporter permease subunit [K18138]
